Coenzyme A biosynthesis in Streptomyces paludis

Class: Cofactor biosynthesis. Proteins placed by automatic annotation (unreviewed entries).

Sub-pathway: CoA from (R)-pantothenate
Step 1 of 5: pantothenate kinase (EC 2.7.1.33). Genes: coaX (DVK44_13240, A0A345HP95), coaA (DVK44_11695, A0A345I0Q9)
  (R)-pantothenate + ATP = (R)-4'-phosphopantothenate + ADP + H(+) [RHEA:16373]
Step 3 of 5: phosphopantothenoylcysteine decarboxylase (EC 4.1.1.36); phosphopantothenate--cysteine ligase (CTP) (EC 6.3.2.5). Genes: coaBC (DVK44_03220, A0A345I053)
  N-[(R)-4-phosphopantothenoyl]-L-cysteine + H(+) = (R)-4'-phosphopantetheine + CO2 [RHEA:16793]
  (R)-4'-phosphopantothenate + L-cysteine + CTP = N-[(R)-4-phosphopantothenoyl]-L-cysteine + CMP + diphosphate + H(+) [RHEA:19397]
Step 4 of 5: pantetheine-phosphate adenylyltransferase (EC 2.7.7.3). Genes: coaD (DVK44_25820, A0A345HV01)
  (R)-4'-phosphopantetheine + ATP + H(+) = 3'-dephospho-CoA + diphosphate [RHEA:19801]
Step 5 of 5: dephospho-CoA kinase (EC 2.7.1.24). Genes: coaE (DVK44_05865, A0A345HKR9)
  3'-dephospho-CoA + ATP = ADP + CoA + H(+) [RHEA:18245]
